# Aminobenzoate degradation - Natronosalvus rutilus
KEGG pathway sawl00627
Organism: Natronosalvus rutilus (Prokaryotes > Archaea > Methanobacteriota > Natronosalvus)
Projected from a reference pathway through KEGG orthologs, so not all of it need apply to this organism.
Class: Metabolism > Xenobiotics biodegradation and metabolism

Reactions
* Benzoyl phosphate => Benzoate. Benzoyl phosphate + H2O <=> Benzoate + Orthophosphate (R01421, EC 3.6.1.7). Catalysed by acylphosphatase: NGM29_06540.
* Benzamide => Benzoate. Benzamide + H2O <=> Benzoate + Ammonia (R05590, EC 3.5.1.4). Catalysed by amidase: NGM29_18225.
